Organism: Shewanella sediminis HAW-EB3. Proteins placed by automatic annotation (unreviewed entries).

Sub-pathway: L-tryptophan from chorismate
Step 1 of 5: anthranilate synthase (EC 4.1.3.27). Genes: Ssed_1686 (A8FTX4)
  chorismate + L-glutamine = anthranilate + pyruvate + L-glutamate + H(+) [RHEA:21732]
Step 2 of 5: anthranilate phosphoribosyltransferase (EC 2.4.2.18). Genes: trpD (Ssed_1684, A8FTX2)
  N-(5-phospho-beta-D-ribosyl)anthranilate + diphosphate = 5-phospho-alpha-D-ribose 1-diphosphate + anthranilate [RHEA:11768]
Step 4 of 5: indole-3-glycerol-phosphate synthase (EC 4.1.1.48); phosphoribosylanthranilate isomerase (EC 5.3.1.24). Genes: trpC (Ssed_1683, A8FTX1)
  1-(2-carboxyphenylamino)-1-deoxy-D-ribulose 5-phosphate + H(+) = (1S,2R)-1-C-(indol-3-yl)glycerol 3-phosphate + CO2 + H2O [RHEA:23476]
  N-(5-phospho-beta-D-ribosyl)anthranilate = 1-(2-carboxyphenylamino)-1-deoxy-D-ribulose 5-phosphate [RHEA:21540]
Step 5 of 5: tryptophan synthase (EC 4.2.1.20). Genes: trpA (Ssed_1681, A8FTW9), trpB (Ssed_1682, A8FTX0), trpB (Ssed_3216, A8FY97)
  (1S,2R)-1-C-(indol-3-yl)glycerol 3-phosphate + L-serine = D-glyceraldehyde 3-phosphate + L-tryptophan + H2O [RHEA:10532]

Pathway: L-tryptophan biosynthesis (amino-acid biosynthesis) in Shewanella sediminis HAW-EB3.
